Peptidoglycan biosynthesis in Shimia gijangensis

Class: Cell wall biogenesis. Proteins placed by automatic annotation (unreviewed entries).

Member: D-alanine--D-alanine ligase (EC 6.3.2.4). Genes: ddl (SAMN05444000_11113, A0A1M6KWS7)
  2 D-alanine + ATP = D-alanyl-D-alanine + ADP + phosphate + H(+) [RHEA:11224]
Member: UDP-N-acetylmuramate dehydrogenase (EC 1.3.1.98). Genes: murB (SAMN05444000_11112, A0A1M6KWF7)
  UDP-N-acetyl-alpha-D-muramate + NADP(+) = UDP-N-acetyl-3-O-(1-carboxyvinyl)-alpha-D-glucosamine + NADPH + H(+) [RHEA:12248]
Member: glutamate racemase (EC 5.1.1.3). Genes: murI (SAMN05444000_103272, A0A1M6EQF7)
  L-glutamate = D-glutamate [RHEA:12813]
Member: UDP-N-acetylmuramoyl-L-alanine--D-glutamate ligase (EC 6.3.2.9). Genes: murD (SAMN05444000_1112, A0A1M6KV68)
  UDP-N-acetyl-alpha-D-muramoyl-L-alanine + D-glutamate + ATP = UDP-N-acetyl-alpha-D-muramoyl-L-alanyl-D-glutamate + ADP + phosphate + H(+) [RHEA:16429]
Member: UDP-N-acetylglucosamine 1-carboxyvinyltransferase (EC 2.5.1.7). Genes: murA (SAMN05444000_101281, A0A1M6BNE1)
  phosphoenolpyruvate + UDP-N-acetyl-alpha-D-glucosamine = UDP-N-acetyl-3-O-(1-carboxyvinyl)-alpha-D-glucosamine + phosphate [RHEA:18681]
Member: UDP-N-acetylmuramate--L-alanine ligase (EC 6.3.2.8). Genes: murC (SAMN05444000_1118, A0A1M6KW21)
  UDP-N-acetyl-alpha-D-muramate + L-alanine + ATP = UDP-N-acetyl-alpha-D-muramoyl-L-alanine + ADP + phosphate + H(+) [RHEA:23372]
Member: UDP-N-acetylmuramoyl-L-alanyl-D-glutamate--2,6-diaminopimelate ligase (EC 6.3.2.13). Genes: murE (SAMN05444000_11798, A0A1M6P8F5)
  UDP-N-acetyl-alpha-D-muramoyl-L-alanyl-D-glutamate + meso-2,6-diaminopimelate + ATP = UDP-N-acetyl-alpha-D-muramoyl-L-alanyl-gamma-D-glutamyl-meso-2,6-diaminopimelate + ADP + phosphate + H(+) [RHEA:23676]
Member: peptidoglycan glycosyltransferase (EC 2.4.99.28). Genes: mtgA (SAMN05444000_10122, A0A1M6AQU8), SAMN05444000_101299 (A0A1M6BQP9), mrdB (SAMN05444000_104167, A0A1M6FUA2), SAMN05444000_11572 (A0A1M6N7N6), SAMN05444000_12635 (A0A1M6RS93)
  [GlcNAc-(1->4)-Mur2Ac(oyl-L-Ala-gamma-D-Glu-L-Lys-D-Ala-D-Ala)](n)-di-trans,octa-cis-undecaprenyl diphosphate + beta-D-GlcNAc-(1->4)-Mur2Ac(oyl-L-Ala-gamma-D-Glu-L-Lys-D-Ala-D-Ala)-di-trans,octa-cis-undecaprenyl diphosphate = [GlcNAc-(1->4)-Mur2Ac(oyl-L-Ala-gamma-D-Glu-L-Lys-D-Ala-D-Ala)](n+1)-di-trans,octa-cis-undecaprenyl diphosphate + di-trans,octa-cis-undecaprenyl diphosphate + H(+) [RHEA:23708]
Member: UDP-N-acetylmuramoyl-tripeptide--D-alanyl-D-alanine ligase (EC 6.3.2.10). Genes: murF (SAMN05444000_11799, A0A1M6P8I1)
  D-alanyl-D-alanine + UDP-N-acetyl-alpha-D-muramoyl-L-alanyl-gamma-D-glutamyl-meso-2,6-diaminopimelate + ATP = UDP-N-acetyl-alpha-D-muramoyl-L-alanyl-gamma-D-glutamyl-meso-2,6-diaminopimeloyl-D-alanyl-D-alanine + ADP + phosphate + H(+) [RHEA:28374]
Member: phospho-N-acetylmuramoyl-pentapeptide-transferase (EC 2.7.8.13). Genes: mraY (SAMN05444000_117100, A0A1M6P8G4)
  UDP-N-acetyl-alpha-D-muramoyl-L-alanyl-gamma-D-glutamyl-meso-2,6-diaminopimeloyl-D-alanyl-D-alanine + di-trans,octa-cis-undecaprenyl phosphate = di-trans,octa-cis-undecaprenyl diphospho-N-acetyl-alpha-D-muramoyl-L-alanyl-D-glutamyl-meso-2,6-diaminopimeloyl-D-alanyl-D-alanine + UMP [RHEA:28386]
Member: undecaprenyldiphospho-muramoylpentapeptide beta-N-acetylglucosaminyltransferase (EC 2.4.1.227). Genes: murG (SAMN05444000_1117, A0A1M6KVP5)
  di-trans,octa-cis-undecaprenyl diphospho-N-acetyl-alpha-D-muramoyl-L-alanyl-D-glutamyl-meso-2,6-diaminopimeloyl-D-alanyl-D-alanine + UDP-N-acetyl-alpha-D-glucosamine = di-trans,octa-cis-undecaprenyl diphospho-[N-acetyl-alpha-D-glucosaminyl-(1->4)]-N-acetyl-alpha-D-muramoyl-L-alanyl-D-glutamyl-meso-2,6-diaminopimeloyl-D-alanyl-D-alanine + UDP + H(+) [RHEA:31227]
Other members. Genes: SAMN05444000_102108 (A0A1M6CNT6), murJ (SAMN05444000_104139, A0A1M6FQX0), SAMN05444000_104241 (A0A1M6G2W4), SAMN05444000_11440 (A0A1M6MPE4), SAMN05444000_11442 (A0A1M6MPI3), SAMN05444000_11646 (A0A1M6NMR7), SAMN05444000_11942 (A0A1M6PTD9), SAMN05444000_12919 (A0A1M6SFF5)
